Carbohydrate-active enzymes of one genome, by CAZy family (locus or protein name [GenBank protein]).
Glycoside Hydrolases (GH) in 4 proteins; GlycosylTransferases (GT) in 8 proteins; Carbohydrate Esterases (CE) in 1 proteins; Carbohydrate-Binding Modules (CBM) in 4 proteins

GH13 (1): MarsBar_0667 [UBV32226.1]
GH77 (1): MarsBar_0714 (MalQ) [UBV32272.1]
GH171 (1): MarsBar_0241 [UBV31819.1]
GT5 (1): MarsBar_0080 [UBV31665.1]
GT19 (1): MarsBar_0062 (LpxB) [UBV31648.1]
GT28 (1): MarsBar_0117 (MurG) [UBV31702.1]
GT30 (1): MarsBar_0866 [UBV32414.1]
GT35 (1): MarsBar_0733 [UBV32291.1]
GT44 (1): MarsBar_0828 [UBV32380.1]
GT119 (2): MarsBar_0118 (RodA) [UBV31703.1]; MarsBar_0157 (RoD) [UBV31737.1]
CE11 (1): MarsBar_0359 (LpxC) [UBV31929.1]
CBM48+GH13 (1): MarsBar_0542 (GlgB) [UBV32103.1]
CBM50 (2): MarsBar_0236 [UBV31815.1]; MarsBar_0420 [UBV31988.1]
CBM50+CBM50 (1): MarsBar_0119 [UBV31704.1]

Name of this entry: Chlamydia pecorum MC/MarsBar_2018.